One subsystem of KBase model GCF_000230715.2, a genome-scale metabolic model of Natronobacterium gregoryi SP2: 5 reactions and 18 genes.
The model file names no subsystems; reactions are grouped by the subsystem or pathway that their identifiers have in BiGG, VMH, KEGG or MetaCyc, so a group may be only a fragment of its pathway.

reaction | equation | compartment | EC | gene rule | PMID
(S)-3-Hydroxybutanoyl-CoA:NAD+ oxidoreductase | NAD + (S)-3-Hydroxybutyryl-CoA <=> NADH + H+ + Acetoacetyl-CoA | cytosol | 1.1.1.211, 1.1.1.35 | NATGR_RS07710 and NATGR_RS06090 and NATGR_RS02260 | -
Acetyl-CoA:acetyl-CoA C-acetyltransferase | 2 Acetyl-CoA <=> CoA + Acetoacetyl-CoA | cytosol | 2.3.1.9 | (NATGR_RS06170 and NATGR_RS14890 and NATGR_RS16970 and NATGR_RS02040 and NATGR_RS03955) or (NATGR_RS14890 and NATGR_RS06080 and NATGR_RS06170) | -
acyl-CoA dehydrogenase (octanoyl-CoA) | NADH + H+ + (2E)-Octenoyl-CoA => NAD + Octanoyl-CoA | cytosol | - | NATGR_RS07725 and NATGR_RS02255 and NATGR_RS16110 and NATGR_RS02265 | -
acyl-CoA dehydrogenase (tetradecanoyl-CoA) | NADH + H+ + (2E)-Tetradecenoyl-CoA => NAD + Myristoyl-CoA | cytosol | - | NATGR_RS07725 and NATGR_RS02255 and NATGR_RS16110 and NATGR_RS02265 | -
(S)-3-Hydroxybutanoyl-CoA hydro-lyase | (S)-3-Hydroxybutyryl-CoA <=> H2O + Crotonyl-CoA | cytosol | 4.2.1.-, 4.2.1.17, 4.2.1.55 | NATGR_RS01370 and NATGR_RS08045 and NATGR_RS05975 and NATGR_RS07700 and NATGR_RS06095 | -

Genes: NATGR_RS07710, NATGR_RS06090, NATGR_RS02260, NATGR_RS06170, NATGR_RS14890, NATGR_RS16970, NATGR_RS02040, NATGR_RS03955, NATGR_RS06080, NATGR_RS07725, NATGR_RS02255, NATGR_RS16110, NATGR_RS02265, NATGR_RS01370, NATGR_RS08045, NATGR_RS05975, NATGR_RS07700, NATGR_RS06095

Subsystem: Fatty Acid Degradation